Organism: Bacillus solimangrovi. Proteins placed by automatic annotation (unreviewed entries).

Sub-pathway: glycine from L-serine
Step 1 of 1: glycine hydroxymethyltransferase (EC 2.1.2.1). Genes: glyA (BFG57_12330, A0A1E5LGV1)
  (6R)-5,10-methylene-5,6,7,8-tetrahydrofolate + glycine + H2O = (6S)-5,6,7,8-tetrahydrofolate + L-serine [RHEA:15481]

Pathway: glycine biosynthesis (amino-acid biosynthesis) in Bacillus solimangrovi.
